Organism: Actinomycetospora succinea. Proteins placed by automatic annotation (unreviewed entries).

Member: 6-carboxytetrahydropterin synthase (EC 4.1.2.50). Genes: EV188_11171 (A0A4R6UPH7)
  7,8-dihydroneopterin 3'-triphosphate + H2O = 6-carboxy-5,6,7,8-tetrahydropterin + triphosphate + acetaldehyde + 2 H(+) [RHEA:27966]

Pathway: 7-cyano-7-deazaguanine biosynthesis (purine metabolism) in Actinomycetospora succinea.
